# RNA processing > mRNA silencing > miRNA pathway > miRNA recruiting factor (AGO1/AGO10)

Organism: Aquilegia oxysepala
Source: MapMan bin assignment (PLAZA 5.0)

Genes assigned to this bin (5):
Aqoxy3G00014, Aqoxy3G04147, Aqoxy3G04271, Aqoxy5G00389, Aqoxy7G01950

Identifier: 16.9.2.7
Parent bin: RNA processing > mRNA silencing > miRNA pathway
